Subunit: LMO4
Organism: Homo sapiens

Predicted complexes listed under this subunit:
LMX1B, LHX1, LMO4, SSBP4, SSBP3 [hu.MAP]
LDB2, CSRP3, LMO4, SP4, NHLH1 [Compleat, NetworkBlast]